Organism: Alkalicella caledoniensis LB2, genome GCF_014467015.1 (Clostridia); 11 of 21 orthologous groups of one pathway present.

- TufA, Translation elongation factor EF-Tu, a GTPase (COG0050): HYG86_RS08310 (WP_213168783.1, 400 aa), HYG86_RS08380 (WP_213168810.1, 400 aa)
- Pth, Peptidyl-tRNA hydrolase (COG0193; EC 3.1.1.29): HYG86_RS08845 (WP_213168939.1, 188 aa)
- PrfA, Protein chain release factor RF1 (COG0216): HYG86_RS10380 (WP_213165506.1, 356 aa)
- Efp, Translation elongation factor P (EF-P)/translation initiation factor 5A (eIF-5A) (COG0231): HYG86_RS15855 (WP_213166536.1, 185 aa)
- Tsf, Translation elongation factor EF-Ts (COG0264): HYG86_RS17520 (WP_213166842.1, 215 aa)
- InfC, Translation initiation factor IF-3 (COG0290): HYG86_RS13410 (WP_281391278.1, 163 aa)
- InfA, Translation initiation factor IF-1 (COG0361): HYG86_RS08180 (WP_213168734.1, 74 aa)
- FusA, Translation elongation factor EF-G, a GTPase (COG0480): HYG86_RS08315 (WP_213168785.1, 690 aa), HYG86_RS09490 (WP_213169194.1, 689 aa), HYG86_RS09935 (WP_213165425.1, 884 aa)
- InfB, Translation initiation factor IF-2, a GTPase (COG0532): HYG86_RS17605 (WP_213166857.1, 691 aa)
- PrfB, Protein chain release factor PrfB (COG1186): HYG86_RS06535 (WP_213168158.1, 369 aa)
- SelB, Selenocysteine-specific translation elongation factor SelB (COG3276): HYG86_RS10785 (WP_213165579.1, 635 aa)
Not found in this genome: SUI1 (COG0023), SUI2 (COG1093), GCD2 (COG1184), eRF1 (COG1503), GCD7 (COG1601), TIF6 (COG1976), EFB1 (COG2092), PrfC (COG4108), TEF1 (COG5256), GCD11 (COG5257)

Pathway or system: Translation factors.
